# Riboflavin metabolism - Aminithiophilus ramosus
KEGG pathway aram00740
Organism: Aminithiophilus ramosus (Prokaryotes > Bacteria > Synergistota > Aminithiophilus)
Projected from a reference pathway through KEGG orthologs, so not all of it need apply to this organism.
Class: Metabolism > Metabolism of cofactors and vitamins

## Riboflavin biosynthesis, plants and bacteria, GTP => riboflavin/FMN/FAD (module M00125, partly present)
Step 1: GTP => 2,5-Diamino-6-(5-phospho-D-ribosylamino)pyrimidin-4(3H)-one. GTP + 4 H2O <=> Formate + 2,5-Diamino-6-(5-phospho-D-ribosylamino)pyrimidin-4(3H)-one + 2 Orthophosphate (R00425, EC 3.5.4.25). Catalysed by 3,4-dihydroxy 2-butanone 4-phosphate synthase / GTP cyclohydrolase II: KAR29_07320.
Step 2: 2,5-Diamino-6-(5-phospho-D-ribosylamino)pyrimidin-4(3H)-one => 5-Amino-6-(5'-phosphoribosylamino)uracil. 2,5-Diamino-6-(5-phospho-D-ribosylamino)pyrimidin-4(3H)-one + H2O <=> 5-Amino-6-(5'-phosphoribosylamino)uracil + Ammonia (R03459, EC 3.5.4.26). Catalysed by diaminohydroxyphosphoribosylaminopyrimidine deaminase / 5-amino-6-(5-phosphoribosylamino)uracil reductase: ribD (KAR29_07330).
Step 3: 5-Amino-6-(5'-phosphoribosylamino)uracil => 5-Amino-6-(5'-phospho-D-ribitylamino)uracil. 5-Amino-6-(5'-phospho-D-ribitylamino)uracil + NADP+ <=> 5-Amino-6-(5'-phosphoribosylamino)uracil + NADPH + H+ (R03458, EC 1.1.1.193). Catalysed by diaminohydroxyphosphoribosylaminopyrimidine deaminase / 5-amino-6-(5-phosphoribosylamino)uracil reductase: ribD.
Step 4: 5-Amino-6-(5'-phospho-D-ribitylamino)uracil => 5-Amino-6-(1-D-ribitylamino)uracil. Reaction R07280. No gene is listed for this step.
Step 5: New starting compound: D-Ribulose 5-phosphate => L-3,4-Dihydroxybutan-2-one 4-phosphate. D-Ribulose 5-phosphate <=> L-3,4-Dihydroxybutan-2-one 4-phosphate + Formate (R07281, EC 4.1.99.12). Catalysed by 3,4-dihydroxy 2-butanone 4-phosphate synthase: ribB (KAR29_02020); 3,4-dihydroxy 2-butanone 4-phosphate synthase / GTP cyclohydrolase II: KAR29_07320.
Step 6: 5-Amino-6-(1-D-ribitylamino)uracil + L-3,4-Dihydroxybutan-2-one 4-phosphate => 6,7-Dimethyl-8-(D-ribityl)lumazine. 5-Amino-6-(1-D-ribitylamino)uracil + L-3,4-Dihydroxybutan-2-one 4-phosphate <=> 6,7-Dimethyl-8-(D-ribityl)lumazine + 2 H2O + Orthophosphate (R04457, EC 2.5.1.78). Catalysed by 6,7-dimethyl-8-ribityllumazine synthase: KAR29_07315.
Step 7: 6,7-Dimethyl-8-(D-ribityl)lumazine => Riboflavin. 2 6,7-Dimethyl-8-(D-ribityl)lumazine <=> Riboflavin + 5-Amino-6-(1-D-ribitylamino)uracil (R00066, EC 2.5.1.9). Catalysed by riboflavin synthase: KAR29_07325.
Step 8: Riboflavin => FMN. ATP + Riboflavin <=> ADP + FMN (R00549, EC 2.7.1.26). Catalysed by riboflavin kinase / FMN adenylyltransferase: ribF (KAR29_07215).
Step 9: FMN => FAD. ATP + FMN <=> Diphosphate + FAD (R00161, EC 2.7.7.2). Catalysed by riboflavin kinase / FMN adenylyltransferase: ribF.

## Further reactions
Dimethylallyl diphosphate => Dimethylallyl phosphate. Dimethylallyl diphosphate + H2O <=> Dimethylallyl phosphate + Orthophosphate (R12896, EC 3.6.1.-). Catalysed by ADP-ribose diphosphatase: KAR29_07420.
Prenol => Dimethylallyl phosphate. Prenol + ATP <=> Dimethylallyl phosphate + ADP (R12897, EC 2.7.1.-). Catalysed by hydroxyethylthiazole kinase: KAR29_13175.
